Cyanoamino acid metabolism in unclassified Christensenellaceae-Catabacteriaceae (metagenomic species pangenome msp_1667)
Subsystem of Gut microbiome atlas model msp_1667, a genome-scale metabolic model of unclassified Christensenellaceae-Catabacteriaceae (metagenomic species pangenome msp_1667). It holds 4 reactions.
The model file names no subsystems; reactions are grouped by the subsystem or pathway that their identifiers have in BiGG, VMH, KEGG or MetaCyc, so a group may be only a fragment of its pathway.

1. amygdalin beta-glucosidase, EC 3.2.1.117
   H2O + (R)-Amygdalin -> D-Glucose + (R)-Prunasin  (cytosol)

2. (R)-Prunasin beta-D-glucohydrolase, EC 3.2.1.118
   H2O + (R)-Prunasin -> D-Glucose + Mandelonitrile  (cytosol)

3. (5-Glutamyl)-peptide:amino-acid 5-glutamyltransferase, EC 2.3.2.2
   L-Glutamate + L-3-Cyanoalanine <-> H2O + gamma-Glutamyl-beta-cyanoalanine  (cytosol)

4. gamma-Glutamyl-beta-aminopropiononitrile amidohydrolase, EC 2.3.2.2
   L-Glutamate + 3-Aminopropiononitrile <-> H2O + gamma-Glutamyl-3-aminopropiononitrile  (cytosol)